C4 photosynthetic carbon assimilation cycle, NADP-ME type

Organism: Prunus avium
Source: SweetcherryCyc enzyme list, placed on PMN pathways by enzyme name (computationally predicted pathway/genome database)

Identifier: PWY-241
Synonyms: PCA cycle; C4 photosynthesis
Pathway class: Photosynthesis
Expected taxonomic range: Embryophyta
Evidence in the reference record: computational

Summary (from the reference record of this pathway):
RUBISCO (ribulose bisphosphate carboxylase/oxygenase) has both carboxylase (photosynthetic CO2 fixation) and oxygenase (photorespiration) activity. The carboxylase activity requires high CO2/O2 ratio to fix CO2, whereas the oxygenase activity acts at a decreased CO2/O2 ratio. At the time of RUBISCO's first evolution, atmospheric CO2 concentration was very high and favored carboxylase activity. However, later in evolution, atmospheric O2 began to rise and RUBISCO oxygenase activity increased while carboxylase activity decreased. At current CO2 levels, photorespiration can reduce photosynthesis by more than 40%. C4 plants have evolved to response to lowered CO2 level. The C4 photosynthetic carbon assimilation cycle transports CO2 from mesophyll cells to bundle sheath cells via C4 acids and generates a much higher concentration of CO2 in the bundle sheath cells. The result is a suppression of photorespiration and the maximization of photosynthesis. There are three variations of the C4 photosynthetic carbon assimilation cycle. Here the presented one is the so-called NADP-ME (NADP-malic enzyme) variant, found in major C4 crops such as maize, sorghum, and sugar cane.

Reaction steps:
1. pyruvate + phosphate + ATP <=> H+ + phosphoenolpyruvate + AMP + diphosphate (EC 2.7.9.1; PYRUVATEORTHOPHOSPHATE-DIKINASE-RXN)
   enzyme: pyruvate phosphate dikinase, encoded by PAV_SC0010639.1_G030.1.MK, PAV_SC0001377.1_G120.1.MK, PAV_SC0001377.1_G160.1.MK, PAV_SC0001377.1_G180.1.MK
   follows step 6, 5
2. phosphoenolpyruvate + hydrogen carbonate => phosphate + oxaloacetate (EC 4.1.1.31; PEPCARBOX-RXN)
   enzyme: phosphoenolpyruvate carboxylase, encoded by PAV_SC0000067.1_G570.1.MK, PAV_SC0012489.1_G010.1.MK, PAV_CO4059685.1_G010.1.MK, PAV_SC0000588.1_G830.1.MK, PAV_SC0000617.1_G090.1.MK
3. H+ + NADPH + oxaloacetate <=> (S)-malate + NADP+ (EC 1.1.1.82; MALATE-DEHYDROGENASE-NADP+-RXN)
   enzyme: malate dehydrogenase (NADP), encoded by PAV_SC0000759.1_G180.1.MK, PAV_SC0000762.1_G100.1.MK, PAV_SC0000800.1_G540.1.MK, PAV_SC0010878.1_G010.1.BR, PAV_SC0000206.1_G790.1.BR, PAV_SC0000212.1_G790.1.MK
4. (S)-malate => (S)-malate [out] (TRANS-RXN-374)
   no enzyme is linked to this step in the database
5. (S)-malate + NADP+ => pyruvate + CO2 + NADPH (EC 1.1.1.40; MALIC-NADP-RXN)
   enzyme: malate dehydrogenase, encoded by PAV_SC0004779.1_G020.1.MK, PAV_SC0000675.1_G730.1.MK, PAV_SC0000736.1_G050.1.MK, PAV_SC0000759.1_G180.1.MK, PAV_SC0000762.1_G100.1.MK, PAV_SC0000800.1_G540.1.MK, PAV_SC0000877.1_G830.1.MK, PAV_SC0010878.1_G010.1.BR, PAV_SC0000119.1_G390.1.MK, PAV_SC0000206.1_G790.1.BR, PAV_SC0000212.1_G790.1.MK, PAV_SC0002264.1_G190.1.MK, PAV_SC0000488.1_G130.1.MK, PAV_SC0000488.1_G140.1.MK, PAV_SC0000488.1_G190.1.BR, PAV_CO4072617.1_G010.1.MK, PAV_SC0002636.1_G010.1.MK, PAV_SC0000568.1_G370.1.MK, PAV_SC0000037.1_G130.1.MK
   follows step 3
6. pyruvate [in] => pyruvate [out] (TRANS-RXN0-570; location: inner membrane (sensu Gram-negative Bacteria))
   no enzyme is linked to this step in the database
7. hydrogen carbonate + H+ <=> CO2 + H2O (EC 4.2.1.1; RXN0-5224)
   enzyme: carbonic anhydrase, encoded by PAV_SC0000683.1_G200.1.MK, PAV_SC0000862.1_G540.1.MK, PAV_SC0000862.1_G550.1.BR, PAV_SC0000096.1_G190.1.MK, PAV_SC0001169.1_G180.1.MK, PAV_SC0001467.1_G010.1.MK, PAV_SC0000257.1_G1250.1.MK, PAV_SC0000354.1_G500.1.MK, PAV_SC0001882.1_G020.1.MK, PAV_SC0000480.1_G320.1.MK, PAV_SC0000009.1_G390.1.MK, PAV_SC0000024.1_G130.1.MK, PAV_SC0000024.1_G160.1.MK, PAV_SC0003614.1_G320.1.MK, PAV_SC0003696.1_G090.1.MK

Genes (43): PAV_SC0010639.1_G030.1.MK, PAV_SC0001377.1_G120.1.MK, PAV_SC0001377.1_G160.1.MK, PAV_SC0001377.1_G180.1.MK, PAV_SC0000067.1_G570.1.MK, PAV_SC0012489.1_G010.1.MK, PAV_CO4059685.1_G010.1.MK, PAV_SC0000588.1_G830.1.MK, PAV_SC0000617.1_G090.1.MK, PAV_SC0000759.1_G180.1.MK, PAV_SC0000762.1_G100.1.MK, PAV_SC0000800.1_G540.1.MK, PAV_SC0010878.1_G010.1.BR, PAV_SC0000206.1_G790.1.BR, PAV_SC0000212.1_G790.1.MK, PAV_SC0004779.1_G020.1.MK, PAV_SC0000675.1_G730.1.MK, PAV_SC0000736.1_G050.1.MK, PAV_SC0000877.1_G830.1.MK, C-NAD-MDH1, PAV_SC0002264.1_G190.1.MK, PAV_SC0000488.1_G130.1.MK, PAV_SC0000488.1_G140.1.MK, PAV_SC0000488.1_G190.1.BR, PAV_CO4072617.1_G010.1.MK, PAV_SC0002636.1_G010.1.MK, PAV_SC0000568.1_G370.1.MK, PAV_SC0000037.1_G130.1.MK, PAV_SC0000683.1_G200.1.MK, PAV_SC0000862.1_G540.1.MK, PAV_SC0000862.1_G550.1.BR, PAV_SC0000096.1_G190.1.MK, PAV_SC0001169.1_G180.1.MK, PAV_SC0001467.1_G010.1.MK, PAV_SC0000257.1_G1250.1.MK, PAV_SC0000354.1_G500.1.MK, PAV_SC0001882.1_G020.1.MK, PAV_SC0000480.1_G320.1.MK, PAV_SC0000009.1_G390.1.MK, PAV_SC0000024.1_G130.1.MK, PAV_SC0000024.1_G160.1.MK, PAV_SC0003614.1_G320.1.MK, PAV_SC0003696.1_G090.1.MK
